Pathway: Carbapenem biosynthesis - Kwoniella bestiolae
KEGG pathway kbi00332
Organism: Kwoniella bestiolae (Eukaryotes > Fungi > Basidiomycetes > Tremellomycetes)
The steps and any description are KEGG's general ones. This genome's genes are matched to them by orthology.
Class: Metabolism > Biosynthesis of other secondary metabolites

Carbapenems are broad-spectrum beta-lactam antibiotics, which are often considered as the antibiotics of last resort. A naturally occurring carbapenem, thienamycin, was first discovered in Streptomyces cattleya. This diagram shows how a simple carbapenem, carbapenem-3-carboxylate, is synthesized from malonyl-CoA and pyrroline-5-carboxylate. For structurally complex carbapenems, such as thienamycin, olivanic acid, epi-thienamycin and carbapenems of the OA-6129 group, uncertainty remains about the mechanism and timing for the inversion of the C-5 carbapenam bridgehead, the desaturation of the C-2/C-3 bond and the attachment of the C-2 and C-6 side chains.

Reactions
L-Glutamate => L-Glutamyl 5-phosphate. ATP + L-Glutamate <=> ADP + L-Glutamyl 5-phosphate (R00239, EC 2.7.2.11). Catalysed by glutamate 5-kinase: I302_104047 (30207151).
L-Glutamyl 5-phosphate => L-Glutamate 5-semialdehyde. L-Glutamate 5-semialdehyde + Orthophosphate + NADP+ <=> L-Glutamyl 5-phosphate + NADPH + H+ (R03313, EC 1.2.1.41). Catalysed by glutamate-5-semialdehyde dehydrogenase: I302_100618 (30208391).
